# Glycolysis / Gluconeogenesis - Leuconostoc carnosum
KEGG pathway lcn00010
Organism: Leuconostoc carnosum (Prokaryotes > Bacteria > Bacilli > Leuconostoc)
Genes are placed on KEGG's reference pathway by orthology. The organism may not use every step.
Class: Metabolism > Carbohydrate metabolism

Glycolysis is the process of converting glucose into pyruvate and generating small amounts of ATP (energy) and NADH (reducing power). It is a central pathway that produces important precursor metabolites: six-carbon compounds of glucose-6P and fructose-6P and three-carbon compounds of glycerone-P, glyceraldehyde-3P, glycerate-3P, phosphoenolpyruvate, and pyruvate. Acetyl-CoA, another important precursor metabolite, is produced by oxidative decarboxylation of pyruvate. When the enzyme genes of this pathway are examined in completely sequenced genomes, the reaction steps of three-carbon compounds from glycerone-P to pyruvate form a conserved core module, which is found in almost all organisms and which sometimes contains operon structures in bacterial genomes. Gluconeogenesis is a synthesis pathway of glucose from noncarbohydrate precursors. It is essentially a reversal of glycolysis with minor variations of alternative paths.

Glycolysis, core module involving three-carbon compounds (module M00002, complete in this genome)
Step 1: Glycerone phosphate <=> D-Glyceraldehyde 3-phosphate. D-Glyceraldehyde 3-phosphate <=> Glycerone phosphate (R01015, EC 5.3.1.1). Catalysed by triosephosphate isomerase (TIM): tpiA (C270_01010).
Step 2: D-Glyceraldehyde 3-phosphate <=> 3-Phospho-D-glyceroyl phosphate. D-Glyceraldehyde 3-phosphate + Orthophosphate + NAD+ <=> 3-Phospho-D-glyceroyl phosphate + NADH + H+ (R01061, EC 1.2.1.12). Catalysed by glyceraldehyde 3-phosphate dehydrogenase (phosphorylating): C270_06505.
Step 3: 3-Phospho-D-glyceroyl phosphate <=> 3-Phospho-D-glycerate. ATP + 3-Phospho-D-glycerate <=> ADP + 3-Phospho-D-glyceroyl phosphate (R01512, EC 2.7.2.3). Catalysed by phosphoglycerate kinase: C270_00685.
Step 4: 3-Phospho-D-glycerate <=> 2-Phospho-D-glycerate. 2-Phospho-D-glycerate <=> 3-Phospho-D-glycerate (R01518, EC 5.4.2.11). Catalysed by 2,3-bisphosphoglycerate-dependent phosphoglycerate mutase: C270_00995, C270_04370, C270_05605.
Step 5: 2-Phospho-D-glycerate <=> Phosphoenolpyruvate. 2-Phospho-D-glycerate <=> Phosphoenolpyruvate + H2O (R00658, EC 4.2.1.11). Catalysed by enolase 1/2/3: eno (C270_01040).
Step 6: Phosphoenolpyruvate => Pyruvate. ATP + Pyruvate <=> ADP + Phosphoenolpyruvate (R00200, EC 2.7.1.40). Catalysed by pyruvate kinase: C270_04520.

Pyruvate oxidation, pyruvate => acetyl-CoA (module M00307, complete in this genome)
Step 1: Pyruvate + Thiamin diphosphate => 2-(alpha-Hydroxyethyl)thiamine diphosphate. Pyruvate + Thiamin diphosphate <=> 2-(alpha-Hydroxyethyl)thiamine diphosphate + CO2 (R00014, EC 1.2.4.1). Catalysed by pyruvate dehydrogenase E1 component subunit alpha: C270_05905; pyruvate dehydrogenase E1 component subunit beta: C270_05900.
Step 2: 2-(alpha-Hydroxyethyl)thiamine diphosphate + Enzyme N6-(lipoyl)lysine <=> [Dihydrolipoyllysine-residue acetyltransferase] S-acetyldihydrolipoyllysine + Thiamin diphosphate (R03270, EC 1.2.4.1). Catalysed by pyruvate dehydrogenase E1 component subunit alpha: C270_05905; pyruvate dehydrogenase E1 component subunit beta: C270_05900.
Step 3: [Dihydrolipoyllysine-residue acetyltransferase] S-acetyldihydrolipoyllysine <=> Acetyl-CoA + Enzyme N6-(dihydrolipoyl)lysine. Acetyl-CoA + Enzyme N6-(dihydrolipoyl)lysine <=> CoA + [Dihydrolipoyllysine-residue acetyltransferase] S-acetyldihydrolipoyllysine (R02569, EC 2.3.1.12). Catalysed by pyruvate dehydrogenase E2 component (dihydrolipoyllysine-residue acetyltransferase): C270_05895.
- Alternative to steps 1-3: Pyruvate => Acetyl-CoA. Pyruvate + CoA + NAD+ <=> Acetyl-CoA + CO2 + NADH + H+ (R00209, EC 1.2.1.104). Catalysed by pyruvate dehydrogenase E1 component subunit alpha: C270_05905; pyruvate dehydrogenase E1 component subunit beta: C270_05900; dihydrolipoyl dehydrogenase: C270_05890; pyruvate dehydrogenase E2 component (dihydrolipoyllysine-residue acetyltransferase): C270_05895.
Step 4: Enzyme N6-(dihydrolipoyl)lysine <=> Enzyme N6-(lipoyl)lysine. Enzyme N6-(dihydrolipoyl)lysine + NAD+ <=> Enzyme N6-(lipoyl)lysine + NADH + H+ (R07618, EC 1.8.1.4). Catalysed by dihydrolipoyl dehydrogenase: C270_05890.

Glycolysis (Embden-Meyerhof pathway), glucose => pyruvate (module M00001, partly present)
Step 1: alpha-D-Glucose => alpha-D-Glucose 6-phosphate. ATP + alpha-D-Glucose <=> ADP + alpha-D-Glucose 6-phosphate (R01786, EC 2.7.1.2). Catalysed by glucokinase: C270_02930.
Step 2: alpha-D-Glucose 6-phosphate <=> D-Fructose 6-phosphate (R13199, EC 5.3.1.9). Catalysed by glucose-6-phosphate isomerase: pgi (C270_06725).
Step 3: D-Fructose 6-phosphate => D-Fructose 1,6-bisphosphate. Reaction R00756 or R05805. No gene is listed for this step.
Step 4: D-Fructose 1,6-bisphosphate <=> Glycerone phosphate + D-Glyceraldehyde 3-phosphate. Reaction R01068. No gene is listed for this step.
Step 5: Glycerone phosphate <=> D-Glyceraldehyde 3-phosphate. Reaction R01015 (tpiA), as in step 1 of module M00002.
Step 6: D-Glyceraldehyde 3-phosphate <=> 3-Phospho-D-glyceroyl phosphate. Reaction R01061 (C270_06505), as in step 2 of module M00002.
Step 7: 3-Phospho-D-glyceroyl phosphate <=> 3-Phospho-D-glycerate. Reaction R01512 (C270_00685), as in step 3 of module M00002.
Step 8: 3-Phospho-D-glycerate <=> 2-Phospho-D-glycerate. Reaction R01518 (C270_00995, C270_04370, C270_05605), as in step 4 of module M00002.
Step 9: 2-Phospho-D-glycerate <=> Phosphoenolpyruvate. Reaction R00658 (eno), as in step 5 of module M00002.
Step 10: Phosphoenolpyruvate => Pyruvate. Reaction R00200 (C270_04520), as in step 6 of module M00002.

Further reactions
- beta-D-Glucose => beta-D-Glucose 6-phosphate. ATP + beta-D-Glucose <=> ADP + beta-D-Glucose 6-phosphate (R01600, EC 2.7.1.2). Catalysed by glucokinase: C270_02930.
- alpha-D-Glucose 6-phosphate <=> beta-D-Glucose 6-phosphate (R02739, EC 5.3.1.9). Catalysed by glucose-6-phosphate isomerase: pgi.
- alpha-D-Glucose 6-phosphate <=> beta-D-Fructose 6-phosphate (R02740, EC 5.3.1.9). Catalysed by glucose-6-phosphate isomerase: pgi.
- (S)-Lactate <=> Pyruvate. (S)-Lactate + NAD+ <=> Pyruvate + NADH + H+ (R00703, EC 1.1.1.27). Catalysed by L-lactate dehydrogenase: C270_07250.
- Ethanol <=> Acetaldehyde. Ethanol + NAD+ <=> Acetaldehyde + NADH + H+ (R00754, EC 1.1.1.1). Catalysed by acetaldehyde dehydrogenase / alcohol dehydrogenase: C270_00220; alcohol dehydrogenase, propanol-preferring: C270_07225.
- D-Glucose 1-phosphate <=> alpha-D-Glucose 6-phosphate (R00959, EC 5.4.2.2). Catalysed by phosphoglucomutase: C270_02470.
- D-Glucose => alpha-D-Glucose 6-phosphate. Protein N(pi)-phospho-L-histidine + D-Glucose <=> Protein histidine + alpha-D-Glucose 6-phosphate (R02738, EC 2.7.1.199). Catalysed by sugar PTS system EIIA component: C270_03205, C270_07545.
- Salicin => Salicin 6-phosphate. Protein N(pi)-phospho-L-histidine + Salicin <=> Protein histidine + Salicin 6-phosphate (R04394, EC 2.7.1.-). Catalysed by sugar PTS system EIIA component: C270_03205, C270_07545.
- Salicin 6-phosphate => beta-D-Glucose 6-phosphate. Salicin 6-phosphate + H2O <=> Salicyl alcohol + beta-D-Glucose 6-phosphate (R05134, EC 3.2.1.86). Catalysed by 6-phospho-beta-glucosidase: C270_02220.
- Arbutin => Arbutin 6-phosphate. Protein N(pi)-phospho-L-histidine + Arbutin <=> Protein histidine + Arbutin 6-phosphate (R05132, EC 2.7.1.-). Catalysed by sugar PTS system EIIA component: C270_03205, C270_07545.
- Arbutin 6-phosphate => beta-D-Glucose 6-phosphate. Arbutin 6-phosphate + H2O <=> Hydroquinone + beta-D-Glucose 6-phosphate (R05133, EC 3.2.1.86). Catalysed by 6-phospho-beta-glucosidase: C270_02220.

Modules complete in this genome
- Glycolysis, core module involving three-carbon compounds (M00002)
- Pyruvate oxidation, pyruvate => acetyl-CoA (M00307)
